NAD(+) biosynthesis in Bizionia saleffrena

Class: Cofactor biosynthesis. Proteins placed by automatic annotation (unreviewed entries).

Sub-pathway: nicotinate D-ribonucleotide from nicotinate
Step 1 of 1: nicotinate phosphoribosyltransferase (EC 6.3.4.21). Genes: ES676_01500 (A0A8H2LHR7)
  5-phospho-alpha-D-ribose 1-diphosphate + nicotinate + ATP + H2O = nicotinate beta-D-ribonucleotide + ADP + phosphate + diphosphate [RHEA:36163]

Sub-pathway: quinolinate from L-kynurenine
Step 1 of 3: kynurenine 3-monooxygenase (EC 1.14.13.9). Genes: kmo (ES676_09310, A0A8H2QJ41)
  L-kynurenine + NADPH + O2 + H(+) = 3-hydroxy-L-kynurenine + NADP(+) + H2O [RHEA:20545]
Step 2 of 3: kynureninase (EC 3.7.1.3). Genes: kynU (ES676_09305, A0A8H2QLA1)
  3-hydroxy-L-kynurenine + H2O = 3-hydroxyanthranilate + L-alanine + H(+) [RHEA:25143]
  L-kynurenine + H2O = anthranilate + L-alanine + H(+) [RHEA:16813]
Step 3 of 3: 3-hydroxyanthranilate 3,4-dioxygenase (EC 1.13.11.6). Genes: nbaC (ES676_09335, A0A8H2LC93)
  3-hydroxyanthranilate + O2 = (2Z,4Z)-2-amino-3-carboxymuconate 6-semialdehyde [RHEA:17953]

Sub-pathway: nicotinate D-ribonucleotide from quinolinate
Step 1 of 1: nicotinate-nucleotide diphosphorylase (carboxylating) (EC 2.4.2.19). Genes: nadC (ES676_10310, A0A8H2QIZ8)
  nicotinate beta-D-ribonucleotide + CO2 + diphosphate = quinolinate + 5-phospho-alpha-D-ribose 1-diphosphate + 2 H(+) [RHEA:12733]

Sub-pathway: deamido-NAD(+) from nicotinate D-ribonucleotide
Step 1 of 1: nicotinate-nucleotide adenylyltransferase (EC 2.7.7.18). Genes: nadD (ES676_05810, A0A8H2LEN5)
  nicotinate beta-D-ribonucleotide + ATP + H(+) = deamido-NAD(+) + diphosphate [RHEA:22860]

Sub-pathway: NAD(+) from deamido-NAD(+) (ammonia route)
Step 1 of 1: NAD(+) synthase (EC 6.3.1.5). Genes: nadE (ES676_01825, A0A8H2LGW9)
  deamido-NAD(+) + NH4(+) + ATP = AMP + diphosphate + NAD(+) + H(+) [RHEA:21188]
